Organism: Lentithecium fluviatile CBS 122367. Proteins placed by automatic annotation (unreviewed entries).

Member: glutamate synthase (NADH) (EC 1.4.1.14). Genes: K458DRAFT_331185 (A0A6G1JEK8)
  2 L-glutamate + NAD(+) = L-glutamine + 2-oxoglutarate + NADH + H(+) [RHEA:13753]

Pathway: nitrogen metabolism (energy metabolism) in Lentithecium fluviatile CBS 122367.
